Eng
Organism: Rattus norvegicus (translated from human by orthology)
Identifier: A0A9K3Y7N3

Regulation collected from pathway and interaction resources:
Acvrl1 (Activin receptor type-1-like) acts on Eng [DIP, HINT, InnateDB, PhosphoSite, Wang, iPTMnet; PMID 10767348, 23868260, 15702480, 16785228, 18333754, 28564608, 20042635]
Tgfbr1 activates Eng [Cellinker, Cui2007, HINT, HPRD, InnateDB, NetPath, PhosphoPoint, PhosphoSite, SPIKE, Wang, iPTMnet; PMID 12015308, 24319055, 30761306, 16785228, 23868260]
Tgfb1 (Transforming growth factor beta-1 proprotein) acts on Eng [CellTalkDB, Cellinker, EMBRACE, Fantom5, HPRD, InnateDB, Ramilowski2015, SPIKE, STRING, Wang, connectomeDB2020, iTALK; PMID 12015308, 9872992, 8655583, 16189514]
A6KFT6 acts on Eng [CellTalkDB, Cellinker, Fantom5, IntAct, Ramilowski2015, STRING, Wang, connectomeDB2020, iTALK; PMID 28564608, 31540324, 7068149]
Arrb2 (Beta-arrestin-2) acts on Eng [Cellinker, HINT, InnateDB, Wang; PMID 17540773, 18775991, 22940691]
Tgfbr2 (TGF-beta receptor type-2) activates Eng [CancerCellMap, Cui2007, HPRD, InnateDB, NetPath, PhosphoPoint, PhosphoSite, RLIMS-P, SPIKE, Wang, iPTMnet; PMID 12015308, 9872992, 16785228]
A6KKY0 acts on Eng [CellTalkDB, Cellinker, EMBRACE, Fantom5, HPRD, Ramilowski2015, SPIKE, connectomeDB2020, iTALK; PMID 9872992, 16189514]
Acvr1 (Activin receptor type-1) acts on Eng [HPRD, PhosphoPoint, SPIKE; PMID 9872992, 16189514]
Acvr2a acts on Eng [BioGRID, HPRD, PhosphoPoint, Wang; PMID 23967299, 9872992]
Bmp10 (Bone morphogenetic protein 10) acts on Eng [CellTalkDB, Cellinker, EMBRACE, Fantom5, Ramilowski2015, connectomeDB2020, iTALK, talklr; PMID 21737454, 31540324]
Inhba (Inhibin beta A chain) acts on Eng [CellTalkDB, EMBRACE, Fantom5, HPRD, Ramilowski2015, SPIKE, connectomeDB2020, iTALK; PMID 9872992, 16189514]
Itga2b acts on Eng [Cellinker; PMID 29080903, 30761306]
Itga5 acts on Eng [Adhesome, Cellinker; PMID 22940691, 30761306]
Itgb1 acts on Eng [Adhesome, Cellinker; PMID 22940691, 30761306]
A0A0G2K514 acts on Eng [Cellinker; PMID 31540324]
A0A8I5ZXN2 acts on Eng [Cellinker; PMID 9872992]
A0A8I5ZY85 acts on Eng [Adhesome, Cellinker, InnateDB, Wang; PMID 15148318]
A6HQI1 acts on Eng [CellTalkDB, Cellinker, EMBRACE, Fantom5, HPRD, Ramilowski2015, STRING, connectomeDB2020, iTALK; PMID 9872992]
A6JGS6 acts on Eng [CellTalkDB, Cellinker, EMBRACE, Fantom5, HPRD, Ramilowski2015, connectomeDB2020, iTALK; PMID 12015308]
Bmpr1a (Bone morphogenetic protein receptor type-1A) acts on Eng [Cellinker; PMID 9872992]
Fn1 acts on Eng [Cellinker; PMID 22940691]
Hycc2 acts on Eng [Cellinker; PMID 31540324]
Kcnab1 (Voltage-gated potassium channel subunit beta-1) acts on Eng [Cellinker; PMID 31540324]
Kdr acts on Eng [Cellinker; PMID 29401587]
Lgals3 acts on Eng [Cellinker, IntAct; PMID 31540324]
Rgs19 (Regulator of G protein signaling 19) acts on Eng [Cellinker; PMID 25125675]
Scel acts on Eng [Cellinker; PMID 31540324]
Smap1 acts on Eng [Cellinker; PMID 31540324]
Sparc acts on Eng [Cellinker; PMID 21708981]
Src (Proto-oncogene tyrosine-protein kinase Src) inhibits Eng [PhosphoSite, SIGNOR; PMID 25070888]
Tgfb3 (Transforming growth factor beta-3 proprotein) acts on Eng [CellTalkDB, Cellinker, Fantom5, HPRD, Ramilowski2015, Wang, connectomeDB2020, iTALK; PMID 9872992]
Zyx acts on Eng [Adhesome, Cellinker, Wang; PMID 15084601]
Signalling regulators without a cited paper, each activates Eng: A6HC66, Arnt, Smad3, Smad4, Smad7, Sp1 [Wang]
Signalling regulators without a cited paper, each acts on Eng: Inhbe [EMBRACE, STRING, iTALK]
Sp1 (Transcription factor Sp1) induces transcription of Eng [ExTRI, GEREDB, SIGNOR, TRRUST, DoRothEA confidence D; PMID 11432852, 12228247, 12433697, 21146604]
Erg induces transcription of Eng [ARACNe-GTEx, ExTRI, NTNU.Curated, SIGNOR, TRRUST, DoRothEA confidence A; PMID 16484587, 19359602, 22235125]
A0A0G2JSI8 regulates transcription of Eng [HTRIdb; PMID 20610535]
A0A8I5ZW83 represses transcription of Eng [ExTRI, NTNU.Curated; PMID 15570219]
A6HTZ6 induces transcription of Eng [ExTRI, NTNU.Curated; PMID 16484587]
Arnt regulates transcription of Eng [PAZAR; PMID 12228247]
Egr1 induces transcription of Eng [ExTRI, NTNU.Curated, PAZAR, DoRothEA confidence D; PMID 12433697]
Klf6 (Krueppel-like factor 6) induces transcription of Eng [ExTRI, NTNU.Curated; PMID 12433697]
Transcription factors without a cited paper, each regulates transcription of Eng: A6HC66 [PAZAR, TFe, DoRothEA confidence A]
Binding partners, no direction known: Eng [HINT, HPRD, NetPath; PMID 15806144, 28564608, 9872992]; Tgfbr3 [HPRD, InnateDB; PMID 12568406, 16785228]